Gut microbiome atlas model msp_0857: Phenylalanine, tyrosine and tryptophan biosynthesis
Organism: unclassified Muribaculaceae (metagenomic species pangenome msp_0857)
17 reactions.
The model file names no subsystems; reactions are grouped by the subsystem or pathway that their identifiers have in BiGG, VMH, KEGG or MetaCyc, so a group may be only a fragment of its pathway.

1. L-Serine hydro-lyase (adding indoleglycerol-phosphate) (rxn00474), EC 4.2.1.20
   L-Serine + indol -> H2O + L-Tryptophan  (cytosol)

2. L-Arogenate hydro-lyase (decarboxylating) (rxn00490), EC 4.2.1.51, 4.2.1.91
   H+ + Pretyrosine -> H2O + CO2 + L-Phenylalanine  (cytosol)

3. L-arogenate:NAD+ oxidoreductase (rxn00526), EC 1.3.1.43, 1.3.1.78, 1.3.1.79
   NADP + Pretyrosine -> NADPH + CO2 + L-Tyrosine  (cytosol)

4. Phosphoenolpyruvate:D-erythrose-4-phosphate (rxn01332), EC 2.5.1.54, 4.1.2.15
   H2O + Phosphoenolpyruvate + D-Erythrose4-phosphate -> Phosphate + H+ + DAHP  (cytosol)

5. 2-Dehydro-3-deoxy-D-arabino-heptonate 7-phosphate phosphate-lyase (rxn02212), EC 4.2.3.4, 4.6.1.3
   DAHP -> Phosphate + H+ + 5-Dehydroquinate  (cytosol)

6. 3-Dehydroquinate hydro-lyase (rxn02213), EC 4.2.1.10
   5-Dehydroquinate -> H2O + 3-Dehydroshikimate  (cytosol)

7. Shikimate:NADP+ 5-oxidoreductase (rxn01740), EC 1.1.1.25, 1.1.1.282
   NADP + Shikimate <-> NADPH + H+ + 3-Dehydroshikimate  (cytosol)

8. (1S,2R)-1-C-(indol-3-yl)glycerol 3-phosphate (rxn01682), EC 4.1.2.8, 4.2.1.20
   Glyceraldehyde3-phosphate + indol -> Indoleglycerol phosphate  (cytosol)

9. ATP:shikimate 3-phosphotransferase (rxn01739), EC 2.7.1.71
   ATP + Shikimate -> ADP + 3-phosphoshikimate  (cytosol)

10. Phosphoenolpyruvate:3-phosphoshikimate (rxn02476), EC 2.5.1.19
   Phosphoenolpyruvate + 3-phosphoshikimate <-> Phosphate + H+ + 5-O--1-Carboxyvinyl-3-phosphoshikimate  (cytosol)

11. 5-O-(1-Carboxyvinyl)-3-phosphoshikimate phosphate-lyase (rxn01255), EC 4.2.3.5
   5-O--1-Carboxyvinyl-3-phosphoshikimate -> Phosphate + H+ + Chorismate  (cytosol)

12. Chorismate pyruvate-lyase (amino-accepting) (rxn00726), EC 4.1.3.27
   NH3 + Chorismate -> H2O + Pyruvate + H+ + Anthranilate  (cytosol)

13. N-(5-Phospho-D-ribosyl)anthranilate:pyrophosphate (rxn00791), EC 2.4.2.18
   Anthranilate + PRPP -> PPi + N-5-phosphoribosyl-anthranilate  (cytosol)

14. Chorismate pyruvate-lyase (amino-accepting) (rxn00727), EC 4.1.3.27
   L-Glutamine + Chorismate -> Pyruvate + L-Glutamate + H+ + Anthranilate  (cytosol)

15. Chorismate pyruvatemutase (rxn01256), EC 5.4.99.5
   Chorismate -> Prephenate  (cytosol)

16. Prephenate hydro-lyase (decarboxylating) (rxn01000), EC 4.2.1.51, 4.2.1.91
   H+ + Prephenate -> H2O + CO2 + Phenylpyruvate  (cytosol)

17. Prephenate:NAD+ oxidoreductase(decarboxylating) (rxn01268), EC 1.3.1.12, 1.3.1.43, 1.3.1.52
   NAD + Prephenate -> NADH + CO2 + p-hydroxyphenylpyruvate  (cytosol)